Organism: Eucalyptus grandis
Source: MapMan bin assignment (PLAZA 5.0)

Serine O-alpha-galactosyltransferase (1):
- LOC104422668 (peptidyl serine alpha-galactosyltransferase)

Beta-1,2-arabinosyltransferase (4):
- Eucgr.I01249
- LOC104418818 (arabinosyltransferase RRA2)
- LOC104418819 (arabinosyltransferase RRA3)
- LOC104448737 (arabinosyltransferase RRA3)

Beta-1,3-arabinofuranosyltransferase (1):
LOC104444183

MapMan bin: Cell wall organisation > cell wall proteins > hydroxyproline-rich glycoprotein activities > extensin activities > extensin glycosylation
Identifier: 21.4.1.3.3
Parent bin: Cell wall organisation > cell wall proteins > hydroxyproline-rich glycoprotein activities > extensin activities
Child terms with annotated genes: Cell wall organisation > cell wall proteins > hydroxyproline-rich glycoprotein activities > extensin activities > extensin glycosylation > extensin serine O-alpha-galactosyltransferase (1); Cell wall organisation > cell wall proteins > hydroxyproline-rich glycoprotein activities > extensin activities > extensin glycosylation > extensin beta-1,2-arabinosyltransferase (4); Cell wall organisation > cell wall proteins > hydroxyproline-rich glycoprotein activities > extensin activities > extensin glycosylation > extensin beta-1,3-arabinofuranosyltransferase (XEG113) (1)
